# Galactose metabolism - Candidatus Doolittlea endobia
KEGG pathway den00052
Organism: Candidatus Doolittlea endobia (Prokaryotes > Bacteria > Enterobacteria > Doolittlea)
Derived from the reference map by orthology, which does not show that the pathway is active here.
Class: Metabolism > Carbohydrate metabolism

Reactions
  D-Tagatose 6-phosphate <=> D-Tagatose 1,6-bisphosphate. D-Tagatose 6-phosphate + ATP <=> D-Tagatose 1,6-bisphosphate + ADP (R03236, EC 2.7.1.11). Catalysed by 6-phosphofructokinase 1: pfkA (MHIR_DE00287).
  D-Tagatose 6-phosphate <=> D-Tagatose 1,6-bisphosphate. CTP + D-Tagatose 6-phosphate <=> CDP + D-Tagatose 1,6-bisphosphate (R03237, EC 2.7.1.11). Catalysed by 6-phosphofructokinase 1: pfkA.
  D-Tagatose 6-phosphate <=> D-Tagatose 1,6-bisphosphate. UTP + D-Tagatose 6-phosphate <=> UDP + D-Tagatose 1,6-bisphosphate (R03238, EC 2.7.1.11). Catalysed by 6-phosphofructokinase 1: pfkA.
  D-Tagatose 6-phosphate <=> D-Tagatose 1,6-bisphosphate. ITP + D-Tagatose 6-phosphate <=> IDP + D-Tagatose 1,6-bisphosphate (R03239, EC 2.7.1.11). Catalysed by 6-phosphofructokinase 1: pfkA.
  alpha-D-Glucose <=> alpha-D-Glucose 6-phosphate. ATP + alpha-D-Glucose <=> ADP + alpha-D-Glucose 6-phosphate (R01786, EC 2.7.1.2). Catalysed by glucokinase: glk (MHIR_DE00085).
